One subsystem of AGORA2 Brachyspira aalborgi PC5587 p, a genome-scale metabolic model of Brachyspira aalborgi PC5587 p, version 2.01: 10 reactions and 7 genes.

- D-ribulose 5-phosphate(2-) → 3,4-dihydroxy-2-butanone 4-phosphate + Formate + proton in the cytosol. 3,4-Dihydroxy-2-butanone-4-phosphate synthase (EC 4.1.99.12), encoded by Brachyspira_aalborgi_PC5587_p__.RAST.CDS.2106 and Brachyspira_aalborgi_PC5587_p__.RAST.CDS.2106.
- 4-(1-D-Ribitylamino)-5-aminouracil + 3,4-dihydroxy-2-butanone 4-phosphate → 6,7-Dimethyl-8-(1-D-ribityl)lumazine + 2 Water + hydrogenphosphate in the cytosol. riboflavin synthase (EC 2.5.1.9), encoded by Brachyspira_aalborgi_PC5587_p__.RAST.CDS.2105.
- 2 6,7-Dimethyl-8-(1-D-ribityl)lumazine → 4-(1-D-Ribitylamino)-5-aminouracil + Riboflavin in the cytosol. riboflavin synthase (EC 2.5.1.9), encoded by Brachyspira_aalborgi_PC5587_p__.RAST.CDS.2107.
- ATP + Riboflavin → ADP + FMN + proton in the cytosol. Riboflavin Kinase (EC 2.7.1.26), encoded by Brachyspira_aalborgi_PC5587_p__.RAST.CDS.1002 and Brachyspira_aalborgi_PC5587_p__.RAST.CDS.1002.
- ATP + FMN + proton → Flavin adenine dinucleotide oxidized + Diphosphate in the cytosol. FMN Adenylyltransferase (EC 2.7.7.2), encoded by Brachyspira_aalborgi_PC5587_p__.RAST.CDS.1002 and Brachyspira_aalborgi_PC5587_p__.RAST.CDS.1002.
- GTP + 3 Water → 2,5-Diamino-6-hydroxy-4-(5-phosphoribosylamino)-pyrimidine + Formate + 2 proton + Diphosphate in the cytosol. GTP cyclohydrolase II (EC 3.5.4.25), encoded by Brachyspira_aalborgi_PC5587_p__.RAST.CDS.2106.
- 2,5-Diamino-6-hydroxy-4-(5-phosphoribosylamino)-pyrimidine + Water + proton → 5-Amino-6-(5-phosphoribosylamino)uracil + Ammonium in the cytosol. diaminohydroxyphosphoribosylaminopyrimidine deaminase (EC 3.5.4.26), encoded by Brachyspira_aalborgi_PC5587_p__.RAST.CDS.2108 and Brachyspira_aalborgi_PC5587_p__.RAST.CDS.2108.
- 5-Amino-6-(5-phosphoribosylamino)uracil + proton + Nicotinamide adenine dinucleotide phosphate - reduced → 5-Amino-6-(5-phosphoribitylamino)uracil + Nicotinamide adenine dinucleotide phosphate in the cytosol. 5-amino-6-(5-phosphoribosylamino)uracil reductase (EC 1.1.1.193), encoded by Brachyspira_aalborgi_PC5587_p__.RAST.CDS.2108.
- 5-Amino-6-(5-phosphoribitylamino)uracil + Water → 4-(1-D-Ribitylamino)-5-aminouracil + hydrogenphosphate in the cytosol. pyrimidine phosphatase (EC 3.1.3.-), no gene assigned.
- Water + NMN → hydrogenphosphate + N-Ribosylnicotinamide in the cytosol. 5-Nucleotidase (dTMP) (EC 3.1.3.35, 3.1.3.5, 3.1.3.89), encoded by Brachyspira_aalborgi_PC5587_p__.RAST.CDS.1495 or Brachyspira_aalborgi_PC5587_p__.RAST.CDS.109.

Genes: Brachyspira_aalborgi_PC5587_p__.RAST.CDS.2108, Brachyspira_aalborgi_PC5587_p__.RAST.CDS.2106, Brachyspira_aalborgi_PC5587_p__.RAST.CDS.1002, Brachyspira_aalborgi_PC5587_p__.RAST.CDS.1495, Brachyspira_aalborgi_PC5587_p__.RAST.CDS.109, Brachyspira_aalborgi_PC5587_p__.RAST.CDS.2105, Brachyspira_aalborgi_PC5587_p__.RAST.CDS.2107

Subsystem: Vitamin B2 metabolism